Organism: Prunus persica

Inferred computationally, by protein orthology, from the curated rice pathway; names of forms and residue numbers follow that pathway's proteins.

Steps in order:

(1) Proline dehydrogenase
Equation: FAD + L-Pro -> FADH2 + 1PYR-5COOH
Takes place in: mitochondrial matrix
Catalysed by: LOC18783516, proline dehydrogenase activity (EC 1.5.5.2)
Where:
  L-Pro = L-proline zwitterion
  1PYR-5COOH = (S)-1-pyrroline-5-carboxylate
Leads to: step 2

(2) 1-pyrroline-5-carboxylate dehydrogenase
Equation: H2O + 1PYR-5COOH [mitochondrial matrix] + NAD+ [mitochondrial matrix] -> NADH [mitochondrial matrix] + L-Glu [mitochondrial matrix]
Catalysed by: Aldehyde dehydrogenase [mitochondrial matrix], L-glutamate gamma-semialdehyde dehydrogenase (NAD+) activity (EC 1.2.1.88)
Where:
  L-Glu = L-glutamate(1-)
  Aldehyde dehydrogenase = any of LOC18770979, LOC18777134, LOC18778265

Members (4): LOC18770979, LOC18777134, LOC18778265, LOC18783516

These steps make up the pathway: Proline degradation
Plant Reactome R-PPE-1119337; GO: L-proline catabolic process (GO:0006562)

Part of: Amino acid catabolism